# Cell wall organisation > cutin and suberin > cuticular lipid formation > alkane-forming pathway > CER1-CER3 alkane-forming complex > electron supply module > NADH:cytochrome-b5 reductase (CBR)

Organism: Punica granatum
Source: MapMan bin assignment (PLAZA 5.0)

Genes assigned to this bin (3):
- PGR102G3364
- PGR142G1426
- PGR142G2734

Identifier: 21.9.1.7.1.3.1
Parent bin: Cell wall organisation > cutin and suberin > cuticular lipid formation > alkane-forming pathway > CER1-CER3 alkane-forming complex > electron supply module
